Organism: Caloramator fervidus. Proteins placed by automatic annotation (unreviewed entries).

Sub-pathway: 7,8-dihydroneopterin triphosphate from GTP
Step 1 of 1: GTP cyclohydrolase I (EC 3.5.4.16). Genes: folE2 (SAMN05660865_01378, A0A1H5W4I6)
  GTP + H2O = 7,8-dihydroneopterin 3'-triphosphate + formate + H(+) [RHEA:17473]

Pathway: 7,8-dihydroneopterin triphosphate biosynthesis (cofactor biosynthesis) in Caloramator fervidus.
